Organism: Roseomonas mucosa. Proteins placed by automatic annotation (unreviewed entries).

Sub-pathway: 2,5-dioxopentanoate from D-glucarate
Step 2 of 2: 5-dehydro-4-deoxyglucarate dehydratase (EC 4.2.1.41). Genes: APZ41_005030 (A0A1S8D7G6)
  5-dehydro-4-deoxy-D-glucarate + H(+) = 2,5-dioxopentanoate + CO2 + H2O [RHEA:24608]

Pathway: D-glucarate degradation (carbohydrate acid metabolism) in Roseomonas mucosa.
